# Predicted complex CDC37L1-STK35
Organism: Homo sapiens
Complex Portal accession: CPX-13593

Components:
1. CDC37L1 (Hsp90 co-chaperone Cdc37-like 1, UniProt Q7L3B6)
2. STK35 (Serine/threonine-protein kinase 35, UniProt Q8TDR2)

hu.MAP: huMAP3_04697.1
Evidence: machine learning method evidence used in automatic assertion (ECO:0008004)